Xylene degradation - Diaphorobacter limosus
KEGG pathway dls00622
Organism: Diaphorobacter limosus (Prokaryotes > Bacteria > Betaproteobacteria > Diaphorobacter)
Genes are placed on KEGG's reference pathway by orthology. The organism may not use every step.
Class: Metabolism > Xenobiotics biodegradation and metabolism

[Reactions]
- 2-Hydroxy-5-methyl-cis,cis-muconate <=> 2-Oxo-5-methyl-cis-muconate (R05389, EC 5.3.2.6). Catalysed by 4-oxalocrotonate tautomerase: P4826_14665.

[Other genes on the map]
- P4826_04775
